Cytoskeleton organisation > microfilament network > actin organisation > regulator protein (SCAB)
Aegilops tauschii, MapMan bin assignment (PLAZA 5.0)

Identifier: 20.2.3.1
Parent bin: Cytoskeleton organisation > microfilament network > actin organisation

Genes assigned to this bin (3):
- AET2Gv20295200
- AET3Gv20755100
- AET5Gv20146800
